# colorectal cancer pathway

Organism: Pan paniscus
Source: Rat Genome Database Pathway Ontology annotations
Evidence codes: ISO sequence orthology

Colorectal cancer are malignant tumors of the colon and rectum. Both risk factors usually relating to life style such as physical exercise or use of tobacco and genetics contribute to the development of the condition. Mutations in the components of canonical Wnt and Smad-dependent TGF-beta signaling and of DNA mismatch repair pathways  have been associated with the pathogenesis of colorectal cancer pathway.

Genes annotated directly (18):
- APC (APC regulator of Wnt signaling pathway): ISO PMID:18432252
- AXIN1 (axin 1): ISO PMID:18432252
- AXIN2 (axin 2): ISO PMID:18432252
- BRAF (B-Raf proto-oncogene, serine/threonine kinase): ISO PMID:18098337
- CTNNB1 (catenin beta 1): ISO PMID:18432252
- KRAS (KRAS proto-oncogene, GTPase): ISO PMID:16112461
- MLH1 (mutL homolog 1): ISO PMID:11900875
- MSH2 (mutS homolog 2): ISO PMID:11900875
- MSH6 (mutS homolog 6): ISO PMID:11900875
- PMS1 (PMS1 homolog 1, mismatch repair system component): ISO PMID:11900875
- PMS2 (PMS1 homolog 2, mismatch repair system component): ISO PMID:11900875
- SMAD2 (SMAD family member 2): ISO PMID:17613544
- SMAD3 (SMAD family member 3): ISO PMID:17613544
- SMAD4 (SMAD family member 4): ISO PMID:17613544
- SMAD7 (SMAD family member 7): ISO PMID:18662538
- TGFB1 (transforming growth factor beta 1): ISO PMID:17613544
- TGFBR1 (transforming growth factor beta receptor 1): ISO PMID:17613544
- TGFBR2 (transforming growth factor beta receptor 2): ISO PMID:17613544

Identifier: PW:0000612
Parent terms: is a gastrointestinal cancer pathway
